Peptidoglycan biosynthesis in Burkholderia multivorans (strain ATCC 17616 / 249)
Subsystem of Path2Models BMID000000140961, a genome-scale metabolic model of Burkholderia multivorans (strain ATCC 17616 / 249). It holds 15 reactions and 25 genes.
The model assigns no subsystems; reactions are grouped by the KEGG pathway of their KEGG reaction, so a group may be only a fragment of its pathway. Arrows are two-way because the pipeline did not curate directions.

- H(+) + UDP-N-acetylmuramoyl-L-alanyl-D-glutamyl-6-carboxy-L-lysyl-D-alanyl-D-alanine + ADP + phosphate ⇌ UDP-N-acetylmuramoyl-L-alanyl-D-gamma-glutamyl-meso-2,6-diaminoheptanedioate(4-) + ATP + D-alanyl-D-alanine in the intracellular. UDP-N-acetylmuramoyl-L-alanyl-D-glutamyl-meso-2,6-diaminoheptanedioate:D-alanyl-D-alanine ligase(ADP-forming) (EC 6.3.2.10, 6.3.2.15), encoded by Bmul_2840 or MetaCyc_GIYO_398_MONOMER.
- H(+) + D-alanyl-D-alanine + ADP + phosphate ⇌ 2 D-alanine zwitterion + ATP in the intracellular. D-alanine:D-alanine ligase (ADP-forming) (EC 6.3.2.4), encoded by Bmul_2834 or MetaCyc_GIYO_404_MONOMER.
- H(+) + ADP + UDP-N-acetyl-alpha-D-muramoyl-L-alanyl-gamma-D-glutamyl-L-lysyl-D-alanyl-D-alanine + phosphate ⇌ ATP + D-alanyl-D-alanine + UDP-N-acetylmuramoyl-L-alanyl-D-gamma-glutamyl-L-lysine(3-) in the intracellular. UDP-N-acetylmuramoyl-L-alanyl-D-glutamyl-L-lysine:alanyl-D-alanine ligase (ADP-forming) (EC 6.3.2.10), encoded by Bmul_2840.
- H(+) + UDP-N-acetylmuramoyl-L-alanyl-D-gamma-glutamyl-meso-2,6-diaminoheptanedioate(4-) + ADP + phosphate ⇌ ATP + meso-2,6-diaminopimelic acid dizwitterion + UDP-N-acetylmuramoyl-L-alanyl-D-glutamate(4-) in the intracellular. UDP-N-acetylmuramoyl-L-alanyl-D-glutamate:(L)-meso-2,6-diaminoheptanedioate gamma-ligase (ADP-forming) (EC 6.3.2.13), encoded by Bmul_2841 or MetaCyc_GIYO_397_MONOMER.
- H(+) + ADP + phosphate + UDP-N-acetylmuramoyl-L-alanyl-D-glutamate(4-) ⇌ UDP-N-acetylmuramoyl-L-alaninate(3-) + ATP + D-glutamate in the intracellular. UDP-N-acetylmuramoyl-L-alanine:D-glutamate ligase(ADP-forming) (EC 6.3.2.9), encoded by Bmul_2838 or MetaCyc_GIYO_400_MONOMER.
- H(+) + UDP-N-acetylmuramoyl-L-alaninate(3-) + ADP + phosphate ⇌ ATP + L-alanine zwitterion + UDP-N-acetyl-alpha-D-muramate in the intracellular. UDP-N-acetylmuramate:L-alanine ligase (ADP-forming) (EC 6.3.2.8), encoded by Bmul_2835 or MetaCyc_GIYO_403_MONOMER.
- H(+) + NADH(2-) + UDP-N-acetyl-3-O-(1-carboxylatovinyl)-alpha-D-glucosamine ⇌ UDP-N-acetyl-alpha-D-muramate + NAD(+) in the intracellular. UDP-N-acetylmuramate:NADP+ oxidoreductase (EC 1.1.1.158), encoded by Bmul_0742.
- H(+) + UDP-N-acetyl-3-O-(1-carboxylatovinyl)-alpha-D-glucosamine + NADPH ⇌ NADP(+) + UDP-N-acetyl-alpha-D-muramate in the intracellular. UDP-N-acetylmuramate:NADP+ oxidoreductase (EC 1.1.1.158), encoded by Bmul_0742 or MetaCyc_GIYO_2516_MONOMER.
- H2O + Undecaprenyl diphosphate ⇌ H(+) + ditrans,octacis-undecaprenyl phosphate + phosphate in the intracellular. undecaprenyl-diphosphate phosphohydrolase (EC 3.6.1.27), encoded by Bmul_1988 or Bmul_2474 or MetaCyc_GIYO_1253_MONOMER.
- undecaprenyldiphosphonato-N-acetylmuramoyl-L-alanyl-D-gamma-glutamyl-L-lysyl-D-alanyl-D-alanine + UMP(2-) ⇌ UDP-N-acetyl-alpha-D-muramoyl-L-alanyl-gamma-D-glutamyl-L-lysyl-D-alanyl-D-alanine + ditrans,octacis-undecaprenyl phosphate in the intracellular. UDPMurAc(oyl-L-Ala-D-gamma-Glu-L-Lys-D-Ala-D-Ala):undecaprenyl-phosphate phospho-N-acetylmuramoyl-pentapeptide-transferase (EC 2.7.8.13), encoded by Bmul_2839.
- UDP-N-acetylmuramoyl-L-alanyl-D-glutamyl-6-carboxy-L-lysyl-D-alanyl-D-alanine + ditrans,octacis-undecaprenyl phosphate ⇌ N-acetylmuramoyl-L-alanyl-D-glutamyl-meso-2,6-diaminopimelyl-D-alanyl-D-alanine-diphosphoundecaprenol + UMP(2-) in the intracellular. UDP-N-acetylmuramoyl-L-alanyl-gamma-D-glutamyl-meso-2,6-diaminopimeloyl-D-alanyl-D-alanine:undecaprenyl-phosphate phospho-N-acetylmuramoyl-pentapeptide-transferase (EC 2.7.8.13), encoded by Bmul_2839 or MetaCyc_GIYO_731_MONOMER or MetaCyc_GIYO_399_MONOMER.
- H(+) + N-acetylmuramoyl-L-alanyl-D-glutamyl-meso-2,6-diaminopimelyl-D-alanyl-D-alanine-diphosphoundecaprenyl-N-acetylglucosamine + UDP ⇌ N-acetylmuramoyl-L-alanyl-D-glutamyl-meso-2,6-diaminopimelyl-D-alanyl-D-alanine-diphosphoundecaprenol + UDP-N-acetyl-alpha-D-glucosamine(2-) in the intracellular. UDP-N-acetyl-D-glucosamine:undecaprenyl-diphospho-N-acetylmuramoyl-L-alanyl-gamma-D-glutamyl-meso-2,6-diaminopimeloyl-D-alanyl-D-alanine 4-beta-N-acetylglucosaminlytransferase (EC 2.4.1.227), encoded by Bmul_2836 or MetaCyc_GIYO_402_MONOMER.
- UDP-N-acetyl-alpha-D-glucosamine(2-) + phosphoenolpyruvate ⇌ UDP-N-acetyl-3-O-(1-carboxylatovinyl)-alpha-D-glucosamine + phosphate in the intracellular. Phosphoenolpyruvate:UDP-N-acetyl-D-glucosamine 1-carboxyvinyl-transferase (EC 2.5.1.7), encoded by Bmul_0326 or Bmul_4229 or MetaCyc_GIYO_4274_MONOMER or MetaCyc_GIYO_2926_MONOMER.
- H(+) + undecaprenyldiphosphonato-N-acetyl-(N-acetylglucosaminyl)muramoyl-L-alanyl-gamma-D-glutamyl-L-lysyl-D-alanyl-D-alanine + UDP ⇌ undecaprenyldiphosphonato-N-acetylmuramoyl-L-alanyl-D-gamma-glutamyl-L-lysyl-D-alanyl-D-alanine + UDP-N-acetyl-alpha-D-glucosamine(2-) in the intracellular. UDP-N-acetyl-D-glucosamine:N-acetyl-alpha-D-muramyl(oyl-L-Ala-gamma-D-Glu-L-Lys-D-Ala-D-Ala)-diphosphoundecaprenol 4-beta-N-acetylglucosaminlytransferase (EC 2.4.1.227), encoded by Bmul_2836 or MetaCyc_GIYO_402_MONOMER.
- H(+) + ADP + ditrans,octacis-undecaprenyl phosphate ⇌ ATP + di-trans,poly-cis-undecaprenol in the intracellular. ATP:undecaprenol phosphotransferase (EC 2.7.1.66), encoded by MetaCyc_GIYO_762_MONOMER.